MapMan bin: Protein biosynthesis > aminoacyl-tRNA synthetase activities > proline-tRNA ligase
Species: Petunia axillaris
Database: MapMan bin assignment (PLAZA 5.0)
Identifier: 17.2.17
Parent bin: Protein biosynthesis > aminoacyl-tRNA synthetase activities

Genes assigned to this bin (3):
- Peaxi162Scf00647g00325
- Peaxi162Scf00207g00533
- Peaxi162Scf00045g00024
